Citric acid cycle in Bacillus paralicheniformis ATCC 9945a
Subsystem of AGORA2 Bacillus paralicheniformis ATCC 9945a, a genome-scale metabolic model of Bacillus paralicheniformis ATCC 9945a, version 2.01. It holds 17 reactions and 16 genes.

reaction | equation | compartment | EC | gene rule | PMID
ACONTa: aconitase (half-reaction A, Citrate hydro-lyase) | Citrate ⇌ cis-Aconitate + Water | cytosol | 4.2.1.3 | BALI_RS10260 and BALI_RS10260 | -
ACONTb: aconitase (half-reaction B, Isocitrate hydro-lyase) | cis-Aconitate + Water ⇌ Isocitrate | cytosol | 4.2.1.3 | BALI_RS10260 and BALI_RS10260 | -
ICL: Isocitrate lyase | Isocitrate → glyoxylate + Succinate | cytosol | 4.1.3.1 | BALI_RS20700 | -
SUCD1: succinate dehydrogenase | Flavin adenine dinucleotide oxidized + Succinate ⇌ Flavin adenine dinucleotide reduced + Fumarate | cytosol | 1.3.5.2 | BALI_RS15060 and BALI_RS15050 and BALI_RS15055 | -
FRD2: fumarate reductase | Fumarate + Menaquinol 8 → Menaquinone 8 + Succinate | cytosol | 1.3.99.1 | BALI_RS15055 or (unknown gene and BALI_RS15060 and unknown genes or (BALI_RS15050 and BALI_RS15055) | -
SUCDi: succinate dehydrogenase (irreversible) | Ubiquinone-8 + Succinate → Fumarate + Ubiquinol-8 | cytosol | 1.3.5.2 | BALI_RS15055 or (BALI_RS15060 and unknown genes or (BALI_RS15050 and BALI_RS15055) | -
FRD3: fumarate reductase | 2-Demethylmenaquinol 8 + Fumarate → 2-Demethylmenaquinone 8 + Succinate | cytosol | 1.3.99.1 | BALI_RS15055 or unknown genes and BALI_RS15060 and unknown genes or (BALI_RS15050 and BALI_RS15055) | -
SUCOAS: succinyl-CoA synthetase (ADP-forming) | ATP + Coenzyme A + Succinate ⇌ ADP + hydrogenphosphate + Succinyl-CoA | cytosol | 6.2.1.5 | BALI_RS09105 and BALI_RS09100 | -
r0556ci: succinyl-CoA:enzyme N6-(dihydrolipoyl)lysine S-succinyltransferase, irreversible | dihydrolipoamide + Succinyl-CoA → S-Succinyldihydrolipoamide + Coenzyme A | cytosol | - | BALI_RS11375 | -
3CARLPDH: 3-Carboxy-1-hydroxypropyl-ThPP:lipoamide | 3-Carboxy-1-hydroxypropyl-ThPP + lipoamide ⇌ S-Succinyldihydrolipoamide + Thiamine diphosphate | cytosol | 1.2.4.2 | BALI_RS11380 | -
r0163c: 2-oxoglutarate dehydrogenase | 2-Oxoglutarate + proton + Thiamine diphosphate → 3-Carboxy-1-hydroxypropyl-ThPP + Carbon dioxide | cytosol | 1.2.4.2 | BALI_RS11380 | -
FUM: Fumarase | Fumarate + Water ⇌ L-malate | cytosol | 4.2.1.2 | BALI_RS17450 | -
MDH: Malate Dehydrogenase | L-malate + Nicotinamide adenine dinucleotide ⇌ proton + Nicotinamide adenine dinucleotide - reduced + Oxaloacetate | cytosol | 1.1.1.299, 1.1.1.37 | BALI_RS15395 | -
OAASr: Oxaloacetate synthase, reversible | Citrate + Coenzyme A + proton ⇌ Acetyl-CoA + Water + Oxaloacetate | cytosol | 2.3.3.1, 2.3.3.3, 4.1.3.7 | BALI_RS05495 or BALI_RS15405 | -
PPCKr: phosphoenolpyruvate carboxykinase | ATP + Oxaloacetate ⇌ ADP + Carbon dioxide + Phosphoenolpyruvate | cytosol | 4.1.1.49 | BALI_RS16030 | -
ME1: malic enzyme (NAD) | L-malate + Nicotinamide adenine dinucleotide → Carbon dioxide + Nicotinamide adenine dinucleotide - reduced + Pyruvate | cytosol | 1.1.1.38 | BALI_RS15740 or BALI_RS19545 | -
SUCD4: succinate dehyrdogenase | Flavin adenine dinucleotide reduced + Ubiquinone-8 ⇌ Flavin adenine dinucleotide oxidized + Ubiquinol-8 | cytosol | 1.3.99.1 | (BALI_RS15050 and BALI_RS15055) or BALI_RS15060 | -

Genes: BALI_RS11380, BALI_RS10260, BALI_RS15055, BALI_RS15060, BALI_RS15050, BALI_RS17450, BALI_RS20700, BALI_RS15395, BALI_RS15740, BALI_RS19545, BALI_RS05495, BALI_RS15405, BALI_RS16030, BALI_RS09105, BALI_RS09100, BALI_RS11375